Organism: Sphingobium wenxiniae. Proteins placed by automatic annotation (unreviewed entries).

Sub-pathway: dUMP from dCTP (dUTP route)
Step 1 of 2: dCTP deaminase (EC 3.5.4.13). Genes: dcd (ATN00_12645, A0A0S3F023), dcd (IQ35_00239, A0A562KQI0)
  dCTP + H2O + H(+) = dUTP + NH4(+) [RHEA:22680]
Step 2 of 2: dUTP diphosphatase (EC 3.6.1.23). Genes: dut (ATN00_00040, A0A0S3EU31), dut (IQ35_02460, A0A562KBK1)
  dUTP + H2O = dUMP + diphosphate + H(+) [RHEA:10248]

Pathway: dUMP biosynthesis (pyrimidine metabolism) in Sphingobium wenxiniae.
